AMP biosynthesis via salvage pathway in Pluvianellus socialis

Class: Purine metabolism. Proteins placed by automatic annotation (unreviewed entries).

Sub-pathway: AMP from adenine
Step 1 of 1: adenine phosphoribosyltransferase (EC 2.4.2.7). Genes: Aprt (PLUSOC_R05025, A0A7L3D9G9)
  AMP + diphosphate = 5-phospho-alpha-D-ribose 1-diphosphate + adenine [RHEA:16609]

Sub-pathway: AMP from adenosine
Step 1 of 1: adenosine kinase (EC 2.7.1.20). Genes: Adk (PLUSOC_R09699, A0A7L3CSK0)
  adenosine + ATP = AMP + ADP + H(+) [RHEA:20824]
